L2_c (haecon-GEM): Glycerophospholipid metabolism
Organism: Haemonchus contortus
19 reactions and 19 genes.

- sn-glycerol-3-phosphate + acyl-CoA pool -> CoA + 1-acylglycerol-3P pool in the mitochondria. acyl-CoA:sn-glycerol-3-phosphate 1-O-acyltransferase (EC 2.3.1.15), encoded by V3C99_015203 or V3C99_017416.
- 1-acylglycerol-3P pool + acyl-CoA pool -> CoA + phosphatidate-CL pool in the mitochondria. acyl-CoA:1-acyl-sn-glycerol-3-phosphate 2-O-acyltransferase (EC 2.3.1.51), encoded by V3C99_003853 or V3C99_015392 or V3C99_017043 or V3C99_018559.
- CTP + H+ + phosphatidate-CL pool -> CDP-diacylglycerol-CL pool + PPi in the mitochondria. MAR00581 (EC 2.7.7.41), encoded by V3C99_009634.
- 2-lysolecithin pool + acyl-CoA pool -> CoA + PC-LD pool in the cytosol. Acyl-CoA:1-acyl-sn-glycero-3-phosphocholine O-acyltransferase (EC 2.3.1.23), encoded by V3C99_007516.
- acylglycerone-phosphate + Hydroxy Alkyl Chain -> alkyl-glycerone-3-phosphate + H+ + fatty acid pool in the peroxisome. 1-Acyl-glycerone-3-phosphate:long-chain-alcohol O-3-phospho-2-oxopropanyltransferase (EC 2.5.1.26), encoded by V3C99_000194.
- 1-alkyl-2-acylglycerophosphoethanolamine + H+ + NADPH + O2 -> 2 H2O + NADP+ + O-1-alk-1-enyl-2-acyl-sn-glycero-3-phosphoethanolamine in the cytosol. plasmanylethanolamine,ferrocytochrome b5:oxygen oxidoreductase (plasmenylethanolamine-forming) (EC 1.14.99.19), no gene assigned.
- PG-CL pool + CDP-diacylglycerol-CL pool -> CL pool + CMP + H+ in the cytosol. Cardiolipin Synthase (Homo Sapiens) (EC 2.3.1.21), encoded by V3C99_015308.
- 1-acylglycerol-3P pool + acyl-CoA pool -> CoA + MAM02728c in the cytosol. MAR00589, no gene assigned.
- H2O + MAM02728c -> 1,2-diacylglycerol-LD-PC pool + Pi in the cytosol. MAR00597, no gene assigned.
- 1-acylglycerol-3P pool + acyl-CoA pool -> CoA + MAM02730c in the cytosol. MAR00592, no gene assigned.
- H2O + MAM02730c -> Pi + MAM00237c in the cytosol. MAR00600, no gene assigned.
- NADP+ + 1-acylglycerol-3P pool <-> acylglycerone-phosphate + H+ + NADPH in the cytosol. MAR07591, no gene assigned.
- H2O + phosphatidate-LD-PE pool -> 1,2-diacylglycerol-LD-PE pool + Pi in the cytosol. 1,2-diacyl-sn-glycerol 3-phosphate phosphohydrolase (EC 3.1.3.4), encoded by V3C99_010606 or V3C99_012321 or V3C99_014798.
- 1,2-diacylglycerol-LD-PE pool + CDP-ethanolamine -> CMP + H+ + PE-LD pool in the cytosol. MAR00614, no gene assigned.
- H2O + PE-LD pool -> 1-acyl-PE pool + H+ + fatty acid pool in the cytosol. phosphatidylethanolamine 2-acylhydrolase (EC 3.1.1.4), encoded by V3C99_002843 or V3C99_013268 or V3C99_013269 or V3C99_017598 or V3C99_018498.
- alkyl-glycerone-3-phosphate + 2 H+ + NADPH + fatty acid pool -> 2-acyl-1-alkyl-sn-glycero-3-phosphate + H2O + NADP+ in the cytosol. MAR07597, no gene assigned.
- H2O + PE-LD pool -> H+ + phosphatidate-LD-PE pool + MAM01797c in the cytosol. MAR00642, no gene assigned.
- ATP + MAM01797c -> ADP + ethanolamine-phosphate + H+ in the cytosol. MAR00648, no gene assigned.
- CTP + ethanolamine-phosphate + H+ -> CDP-ethanolamine + PPi in the cytosol. CTP:ethanolamine-phosphate cytidylyltransferase (EC 2.7.7.14), encoded by V3C99_017156.

Genes: V3C99_015203, V3C99_017416, V3C99_003853, V3C99_015392, V3C99_017043, V3C99_018559, V3C99_009634, V3C99_010606, V3C99_012321, V3C99_014798, V3C99_007516, V3C99_002843, V3C99_013268, V3C99_013269, V3C99_017598, V3C99_018498, V3C99_017156, V3C99_000194, V3C99_015308